Protein homeostasis > ubiquitin-proteasome system > ubiquitin-fold protein deconjugation > ubiquitin deconjugation > UBP deubiquitinase activities > deubiquitinase (UBP6-7)
Carica papaya, MapMan bin assignment (PLAZA 5.0)

Identifier: 19.2.3.1.1.4
Parent bin: Protein homeostasis > ubiquitin-proteasome system > ubiquitin-fold protein deconjugation > ubiquitin deconjugation > UBP deubiquitinase activities

Genes assigned to this bin (2):
- Cpa.g.sc131.37
- Cpa.g.sc131.36
